Urea degradation in Anabaenopsis circularis NIES-21

Class: Nitrogen metabolism. Proteins placed by automatic annotation (unreviewed entries).

Sub-pathway: CO(2) and NH(3) from urea (urease route)
Step 1 of 1: urease (EC 3.5.1.5). Genes: ureC (NIES21_31740, A0A1Z4GIK2), ureA (NIES21_31770, A0A1Z4GIK9), ureB (NIES21_31760, A0A1Z4GIP4)
  urea + 2 H2O + H(+) = hydrogencarbonate + 2 NH4(+) [RHEA:20557]
